Organism: Ananas comosus
Source: MapMan bin assignment (PLAZA 5.0)

Genes assigned to this bin (1):
- Aco016417

MapMan bin: Amino acid metabolism > biosynthesis > glutamate family > histidine > histidinol-phosphate aminotransferase
Identifier: 4.1.1.2.7
Parent bin: Amino acid metabolism > biosynthesis > glutamate family > histidine
